Organism: Dicentrarchus labrax. Proteins placed by automatic annotation (unreviewed entries).

Member. Genes: inpp4aa (A0A8C4HB98), LOC127378919 (A0A8C4ISG0)
  1D-myo-inositol 3,4-bisphosphate + H2O = 1D-myo-inositol 3-phosphate + phosphate [RHEA:43388]
  1D-myo-inositol 1,3,4-trisphosphate + H2O = 1D-myo-inositol 1,3-bisphosphate + phosphate [RHEA:43392]
Member. Genes: inpp4aa (A0A8C4HBC5), LOC127378919 (A0A8C4IRA0)
  1D-myo-inositol 1,3,4-trisphosphate + H2O = 1D-myo-inositol 1,3-bisphosphate + phosphate [RHEA:43392]
  1D-myo-inositol 3,4-bisphosphate + H2O = 1D-myo-inositol 3-phosphate + phosphate [RHEA:43388]

Pathway: phosphatidylinositol signaling pathway (signal transduction) in Dicentrarchus labrax.
